Pathway: Tyrosine metabolism - Acinetobacter lwoffii
KEGG pathway alw00350
Organism: Acinetobacter lwoffii (Prokaryotes > Bacteria > other Gammaproteobacteria > Acinetobacter)
The steps and any description are KEGG's general ones. This genome's genes are matched to them by orthology.
Class: Metabolism > Amino acid metabolism

## Reactions
L-Tyrosine <=> 3-(4-Hydroxyphenyl)pyruvate. L-Tyrosine + 2-Oxoglutarate <=> 3-(4-Hydroxyphenyl)pyruvate + L-Glutamate (R00734, EC 2.6.1.1, 2.6.1.9). Catalysed by aspartate aminotransferase: FOB21_04625; histidinol-phosphate aminotransferase: FOB21_04060, FOB21_12890.
5-Carboxymethyl-2-hydroxymuconate <=> 5-Carboxy-2-oxohept-3-enedioate (R04379, EC 5.3.3.10). Catalysed by 5-carboxymethyl-2-hydroxymuconate isomerase: FOB21_06410.
2,4-Dihydroxyhept-2-enedioate => Succinate semialdehyde. Succinate semialdehyde + Pyruvate <=> 2,4-Dihydroxyhept-2-enedioate (R01647, EC 4.1.2.52). Catalysed by 4-hydroxy-2-oxoheptanedioate aldolase: hpaI (FOB21_16725).
Succinate semialdehyde => Succinate. Succinate semialdehyde + NAD+ + H2O <=> Succinate + NADH + H+ (R00713, EC 1.2.1.16). Catalysed by succinate-semialdehyde dehydrogenase / glutarate-semialdehyde dehydrogenase: FOB21_01385, FOB21_08735.
Succinate semialdehyde => Succinate. Succinate semialdehyde + NADP+ + H2O <=> Succinate + NADPH + H+ (R00714, EC 1.2.1.16, 1.2.1.79). Catalysed by succinate-semialdehyde dehydrogenase / glutarate-semialdehyde dehydrogenase: FOB21_01385, FOB21_08735.
3,4-Dihydroxyphenylethyleneglycol <=> 3,4-Dihydroxymandelaldehyde. 3,4-Dihydroxyphenylethyleneglycol + NAD+ <=> 3,4-Dihydroxymandelaldehyde + NADH + H+ (R04880, EC 1.1.1.1). Catalysed by alcohol dehydrogenase: FOB21_02890; S-(hydroxymethyl)glutathione dehydrogenase / alcohol dehydrogenase: FOB21_00780, FOB21_02100; alcohol dehydrogenase: FOB21_00255.
